Glycerophospholipid metabolism in Thiocapsa marina 5811 (part 1 of 2)
Subsystem of EMBL GEMs Thiocapsa marina 5811, a genome-scale metabolic model of Thiocapsa marina 5811. It holds 183 reactions and 30 genes.
The model file names no subsystems; reactions are grouped by the subsystem or pathway that their identifiers have in BiGG, VMH, KEGG or MetaCyc, so a group may be only a fragment of its pathway.

reaction | equation | compartment | EC | gene rule | PMID
ACPPAT120: Acyl-(acyl carrier protein):phosphate acyltransferase (C12:0) | Dodecanoyl-ACP (n-C12:0ACP) + H+ + Phosphate -> Acyl carrier protein + Dodecanoly-phosphate (n-C12:0) | cytosol | - | WP_040732289.1 or (WP_007194668.1 and WP_040732289.1) | -
APG3PAT120: Acyl-phosphate:glycerol-3-phosphate acyltransferase (C12:0) | Dodecanoly-phosphate (n-C12:0) + Glycerol 3-phosphate -> 1-dodecanoyl-sn-glycerol 3-phosphate + H+ + Phosphate | cytosol | - | WP_007192881.1 | -
AGPAT120: 1-tetradecanoyl-sn-glycerol 3-phosphate O-acyltransferase (n-C12:0) | 1-dodecanoyl-sn-glycerol 3-phosphate + Dodecanoyl-ACP (n-C12:0ACP) -> Acyl carrier protein + 1,2-didodecanoyl-sn-glycerol 3-phosphate | cytosol | 2.3.1.51 | WP_007191880.1 or WP_007193455.1 | -
DASYN120: CDP-diacylglycerol synthetase (n-C12:0) | CTP + H+ + 1,2-didodecanoyl-sn-glycerol 3-phosphate -> CDP-1,2-didodecanoylglycerol + Diphosphate | cytosol | 2.7.7.41 | WP_007193029.1 | -
PGSA120: Phosphatidylglycerol synthase (n-C12:0) | CDP-1,2-didodecanoylglycerol + Glycerol 3-phosphate -> CMP + H+ + Phosphatidylglycerophosphate (didodecanoyl, n-C12:0) | cytosol | 2.7.8.5 | WP_007192731.1 or WP_007194571.1 | -
PGPP120: Phosphatidylglycerol phosphate phosphatase (n-C14:0) | H2O + Phosphatidylglycerophosphate (didodecanoyl, n-C12:0) -> Phosphatidylglycerol (didodecanoyl, n-C12:0) + Phosphate | cytosol | 3.1.3.27 | WP_007191878.1 or WP_007194212.1 | -
PSSA120: Phosphatidylserine syntase (n-C12:0) | CDP-1,2-didodecanoylglycerol + L-Serine -> CMP + H+ + Phosphatidylserine (didodecanoyl, n-C12:0) | cytosol | 2.7.8.8 | WP_007191865.1 | -
PSD120: Phosphatidylserine decarboxylase (n-C12:0) | H+ + Phosphatidylserine (didodecanoyl, n-C12:0) -> CO2 + Phosphatidylethanolamine (didodecanoyl, n-C12:0) | cytosol | 4.1.1.65 | WP_040729886.1 | -
PAPA120: Phosphatidate phosphatase (n-C12:0) | H2O + 1,2-didodecanoyl-sn-glycerol 3-phosphate -> 1,2-Diacyl-sn-glycerol (didodecanoyl, n-C12:0) + Phosphate | cytosol | - | WP_007191878.1 | -
DAGK120: Diacylglycerol kinase (n-C12:0) | 1,2-Diacyl-sn-glycerol (didodecanoyl, n-C12:0) + ATP -> ADP + H+ + 1,2-didodecanoyl-sn-glycerol 3-phosphate | cytosol | - | WP_007192448.1 | -
APH120: Acylphosphatase (C12:0) | Dodecanoly-phosphate (n-C12:0) + H2O -> Dodecanoate (n-C12:0) + 2 H+ + Phosphate | cytosol | - | WP_007194772.1 | -
2AGPEAT120: 2-acyl-glycerophospho-ethanolamine acyltransferase (n-C12:0) | 2-Acyl-sn-glycero-3-phosphoethanolamine (n-C12:0) + ATP + Dodecanoate (n-C12:0) -> AMP + Phosphatidylethanolamine (didodecanoyl, n-C12:0) + Diphosphate | cytosol | - | WP_007194952.1 or WP_007195708.1 | -
2AGPGAT120: 2-acyl-glycerophospho-glycerol acyltransferase (n-C12:0) | 2-Acyl-sn-glycero-3-phosphoglycerol (n-C12:0) + ATP + Dodecanoate (n-C12:0) -> AMP + Phosphatidylglycerol (didodecanoyl, n-C12:0) + Diphosphate | cytosol | - | WP_007194952.1 or WP_007195708.1 | -
ACPPAT140: Acyl-(acyl carrier protein):phosphate acyltransferase (C14:0) | H+ + Myristoyl-ACP (n-C14:0ACP) + Phosphate -> Acyl carrier protein + Tetradecanoyl-phosphate (n-C14:0) | cytosol | - | WP_040732289.1 or (WP_007194668.1 and WP_040732289.1) | -
APG3PAT140: Acyl-phosphate:glycerol-3-phosphate acyltransferase (C14:0) | Glycerol 3-phosphate + Tetradecanoyl-phosphate (n-C14:0) -> 1-tetradecanoyl-sn-glycerol 3-phosphate + H+ + Phosphate | cytosol | - | WP_007192881.1 | -
AGPAT140: 1-tetradecanoyl-sn-glycerol 3-phosphate O-acyltransferase (n-C14:0) | 1-tetradecanoyl-sn-glycerol 3-phosphate + Myristoyl-ACP (n-C14:0ACP) -> Acyl carrier protein + 1,2-ditetradecanoyl-sn-glycerol 3-phosphate | cytosol | 2.3.1.51 | WP_007191880.1 or WP_007193455.1 | -
DASYN140: CDP-diacylglycerol synthetase (n-C14:0) | CTP + H+ + 1,2-ditetradecanoyl-sn-glycerol 3-phosphate -> CDP-1,2-ditetradecanoylglycerol + Diphosphate | cytosol | 2.7.7.41 | - | -
PGSA140: Phosphatidylglycerol synthase (n-C14:0) | CDP-1,2-ditetradecanoylglycerol + Glycerol 3-phosphate -> CMP + H+ + Phosphatidylglycerophosphate (ditetradecanoyl, n-C14:0) | cytosol | - | WP_007192731.1 or WP_007194571.1 | -
PGPP140: Phosphatidylglycerol phosphate phosphatase (n-C14:0) | H2O + Phosphatidylglycerophosphate (ditetradecanoyl, n-C14:0) -> Phosphatidylglycerol (ditetradecanoyl, n-C14:0) + Phosphate | cytosol | - | WP_007191878.1 or WP_007194212.1 | -
PSSA140: Phosphatidylserine syntase (n-C14:0) | CDP-1,2-ditetradecanoylglycerol + L-Serine -> CMP + H+ + Phosphatidylserine (ditetradecanoyl, n-C14:0) | cytosol | - | - | -
PSD140: Phosphatidylserine decarboxylase (n-C14:0) | H+ + Phosphatidylserine (ditetradecanoyl, n-C14:0) -> CO2 + Phosphatidylethanolamine (ditetradecanoyl, n-C14:0) | cytosol | - | - | -
PAPA140: Phosphatidate phosphatase (n-C14:0) | H2O + 1,2-ditetradecanoyl-sn-glycerol 3-phosphate -> 1,2-Diacyl-sn-glycerol (ditetradecanoyl, n-C14:0) + Phosphate | cytosol | - | WP_007191878.1 | -
DAGK140: Diacylglycerol kinase (n-C14:0) | 1,2-Diacyl-sn-glycerol (ditetradecanoyl, n-C14:0) + ATP -> ADP + H+ + 1,2-ditetradecanoyl-sn-glycerol 3-phosphate | cytosol | - | WP_007192448.1 | -
APH140: Acylphosphatase (C14:0) | H2O + Tetradecanoyl-phosphate (n-C14:0) -> 2 H+ + Phosphate + Tetradecanoate (n-C14:0) | cytosol | - | WP_007194772.1 | -
2AGPEAT140: 2-acyl-glycerophospho-ethanolamine acyltransferase (n-C14:0) | 2-Acyl-sn-glycero-3-phosphoethanolamine (n-C14:0) + ATP + Tetradecanoate (n-C14:0) -> AMP + Phosphatidylethanolamine (ditetradecanoyl, n-C14:0) + Diphosphate | cytosol | - | WP_007194952.1 or WP_007195708.1 | -
2AGPGAT140: 2-acyl-glycerophospho-glycerol acyltransferase (n-C14:0) | 2-Acyl-sn-glycero-3-phosphoglycerol (n-C14:0) + ATP + Tetradecanoate (n-C14:0) -> AMP + Phosphatidylglycerol (ditetradecanoyl, n-C14:0) + Diphosphate | cytosol | - | WP_007194952.1 or WP_007195708.1 | -
ACPPAT141: Acyl-(acyl carrier protein):phosphate acyltransferase (C14:1) | H+ + Phosphate + Cis-tetradec-7-enoyl-[acyl-carrier protein] (n-C14:1) -> Acyl carrier protein + Tetradecanoyl-phosphate (n-C14:1) | cytosol | - | WP_040732289.1 or (WP_007194668.1 and WP_040732289.1) | -
APG3PAT141: Acyl-phosphate:glycerol-3-phosphate acyltransferase (C14:1) | Glycerol 3-phosphate + Tetradecanoyl-phosphate (n-C14:1) -> 1-tetradec-7-enoyl-sn-glycerol 3-phosphate + H+ + Phosphate | cytosol | - | WP_007192881.1 | -
AGPAT141: 1-tetradec-7-enoyl-sn-glycerol 3-phosphate O-acyltransferase (n-C14:1) | 1-tetradec-7-enoyl-sn-glycerol 3-phosphate + Cis-tetradec-7-enoyl-[acyl-carrier protein] (n-C14:1) -> Acyl carrier protein + 1,2-ditetradec-7-enoyl-sn-glycerol 3-phosphate | cytosol | 2.3.1.51 | WP_007193455.1 | -
DASYN141: CDP-diacylglycerol synthetase (n-C14:1) | CTP + H+ + 1,2-ditetradec-7-enoyl-sn-glycerol 3-phosphate -> CDP-1,2-ditetradec-7-enoylglycerol + Diphosphate | cytosol | 2.7.7.41 | - | -
PGSA141: Phosphatidylglycerol synthase (n-C14:1) | CDP-1,2-ditetradec-7-enoylglycerol + Glycerol 3-phosphate -> CMP + H+ + Phosphatidylglycerophosphate (ditetradec-7-enoyl, n-C14:1) | cytosol | - | WP_007192731.1 or WP_007194571.1 | -
PGPP141: Phosphatidylglycerol phosphate phosphatase (n-C14:1) | H2O + Phosphatidylglycerophosphate (ditetradec-7-enoyl, n-C14:1) -> Phosphatidylglycerol (ditetradec-7-enoyl, n-C14:1) + Phosphate | cytosol | - | WP_007191878.1 or WP_007194212.1 | -
PSSA141: Phosphatidylserine syntase (n-C14:1) | CDP-1,2-ditetradec-7-enoylglycerol + L-Serine -> CMP + H+ + Phosphatidylserine (ditetradec-7-enoyl, n-C14:1) | cytosol | - | - | -
PSD141: Phosphatidylserine decarboxylase (n-C14:1) | H+ + Phosphatidylserine (ditetradec-7-enoyl, n-C14:1) -> CO2 + Phosphatidylethanolamine (ditetradec-7-enoyl, n-C14:1) | cytosol | - | - | -
PAPA141: Phosphatidate phosphatase (n-C14:1) | H2O + 1,2-ditetradec-7-enoyl-sn-glycerol 3-phosphate -> 1,2-Diacyl-sn-glycerol (ditetradec-7-enoyl, n-C14:1) + Phosphate | cytosol | - | WP_007191878.1 | -
DAGK141: Diacylglycerol kinase (n-C14:1) | 1,2-Diacyl-sn-glycerol (ditetradec-7-enoyl, n-C14:1) + ATP -> ADP + H+ + 1,2-ditetradec-7-enoyl-sn-glycerol 3-phosphate | cytosol | - | WP_007192448.1 | -
APH141: Acylphosphatase (C14:1) | H2O + Tetradecanoyl-phosphate (n-C14:1) -> 2 H+ + Phosphate + Tetradecenoate (n-C14:1) | cytosol | - | WP_007194772.1 | -
2AGPEAT141: 2-acyl-glycerophospho-ethanolamine acyltransferase (n-C14:1) | 2-Acyl-sn-glycero-3-phosphoethanolamine (n-C14:1) + ATP + Tetradecenoate (n-C14:1) -> AMP + Phosphatidylethanolamine (ditetradec-7-enoyl, n-C14:1) + Diphosphate | cytosol | - | WP_007194952.1 or WP_007195708.1 | -
2AGPGAT141: 2-acyl-glycerophospho-glycerol acyltransferase (n-C14:1) | 2-Acyl-sn-glycero-3-phosphoglycerol (n-C14:1) + ATP + Tetradecenoate (n-C14:1) -> AMP + Phosphatidylglycerol (ditetradec-7-enoyl, n-C14:1) + Diphosphate | cytosol | - | WP_007194952.1 or WP_007195708.1 | -
ACPPAT160: Acyl-(acyl carrier protein):phosphate acyltransferase (C16:0) | H+ + Palmitoyl-ACP (n-C16:0ACP) + Phosphate -> Acyl carrier protein + Hexadecanoyl-phosphate (n-C16:0) | cytosol | - | WP_040732289.1 or (WP_007194668.1 and WP_040732289.1) | -
APG3PAT160: Acyl-phosphate:glycerol-3-phosphate acyltransferase (C16:0) | Glycerol 3-phosphate + Hexadecanoyl-phosphate (n-C16:0) -> 1-hexadecanoyl-sn-glycerol 3-phosphate + H+ + Phosphate | cytosol | - | WP_007192881.1 | -
AGPAT160: 1-hexadecanoyl-sn-glycerol 3-phosphate O-acyltransferase (n-C16:0) | 1-hexadecanoyl-sn-glycerol 3-phosphate + Palmitoyl-ACP (n-C16:0ACP) -> Acyl carrier protein + 1,2-dihexadecanoyl-sn-glycerol 3-phosphate | cytosol | 2.3.1.51 | WP_007191172.1 or WP_007191880.1 or WP_007193455.1 | -
DASYN160: CDP-diacylglycerol synthetase (n-C16:0) | CTP + H+ + 1,2-dihexadecanoyl-sn-glycerol 3-phosphate -> CDP-1,2-dihexadecanoylglycerol + Diphosphate | cytosol | 2.7.7.41 | WP_007193029.1 | -
PGSA160: Phosphatidylglycerol synthase (n-C16:0) | CDP-1,2-dihexadecanoylglycerol + Glycerol 3-phosphate -> CMP + H+ + Phosphatidylglycerophosphate (dihexadecanoyl, n-C16:0) | cytosol | 2.7.8.5 | WP_007192731.1 or WP_007194571.1 | -
PGPP160: Phosphatidylglycerol phosphate phosphatase (n-C16:0) | H2O + Phosphatidylglycerophosphate (dihexadecanoyl, n-C16:0) -> Phosphatidylglycerol (dihexadecanoyl, n-C16:0) + Phosphate | cytosol | 3.1.3.27 | WP_007191878.1 or WP_007194212.1 | -
PSSA160: Phosphatidylserine syntase (n-C16:0) | CDP-1,2-dihexadecanoylglycerol + L-Serine -> CMP + H+ + Phosphatidylserine (dihexadecanoyl, n-C16:0) | cytosol | 2.7.8.8 | WP_007191865.1 | -
PSD160: Phosphatidylserine decarboxylase (n-C16:0) | H+ + Phosphatidylserine (dihexadecanoyl, n-C16:0) -> CO2 + Phosphatidylethanolamine (dihexadecanoyl, n-C16:0) | cytosol | 4.1.1.65 | WP_040729886.1 | -
PAPA160: Phosphatidate phosphatase (n-C16:0) | H2O + 1,2-dihexadecanoyl-sn-glycerol 3-phosphate -> 1,2-Diacyl-sn-glycerol (dihexadecanoyl, n-C16:0) + Phosphate | cytosol | 3.1.3.4 | WP_007191878.1 | -
DAGK160: Diacylglycerol kinase (n-C16:0) | 1,2-Diacyl-sn-glycerol (dihexadecanoyl, n-C16:0) + ATP -> ADP + H+ + 1,2-dihexadecanoyl-sn-glycerol 3-phosphate | cytosol | 2.7.1.107 | WP_007192448.1 | -
APH160: Acylphosphatase (C16:0) | H2O + Hexadecanoyl-phosphate (n-C16:0) -> 2 H+ + Hexadecanoate (n-C16:0) + Phosphate | cytosol | - | WP_007194772.1 | -
2AGPEAT160: 2-acyl-glycerophospho-ethanolamine acyltransferase (n-C16:0) | 2-Acyl-sn-glycero-3-phosphoethanolamine (n-C16:0) + ATP + Hexadecanoate (n-C16:0) -> AMP + Phosphatidylethanolamine (dihexadecanoyl, n-C16:0) + Diphosphate | cytosol | 2.3.1.40 | WP_007194952.1 or WP_007195708.1 | -
2AGPGAT160: 2-acyl-glycerophospho-glycerol acyltransferase (n-C16:0) | 2-Acyl-sn-glycero-3-phosphoglycerol (n-C16:0) + ATP + Hexadecanoate (n-C16:0) -> AMP + Phosphatidylglycerol (dihexadecanoyl, n-C16:0) + Diphosphate | cytosol | - | WP_007194952.1 or WP_007195708.1 | -
ACPPAT161: Acyl-(acyl carrier protein):phosphate acyltransferase (C16:1) | H+ + Cis-hexadec-9-enoyl-[acyl-carrier protein] (n-C16:1) + Phosphate -> Acyl carrier protein + Hexadecanoyl-phosphate (n-C16:1) | cytosol | - | WP_040732289.1 or (WP_007194668.1 and WP_040732289.1) | -
APG3PAT161: Acyl-phosphate:glycerol-3-phosphate acyltransferase (C16:1) | Glycerol 3-phosphate + Hexadecanoyl-phosphate (n-C16:1) -> 1-hexadec-9-enoyl-sn-glycerol 3-phosphate + H+ + Phosphate | cytosol | - | WP_007192881.1 | -
AGPAT161: 1-hexadec-7-enoyl-sn-glycerol 3-phosphate O-acyltransferase (n-C16:1) | 1-hexadec-9-enoyl-sn-glycerol 3-phosphate + Cis-hexadec-9-enoyl-[acyl-carrier protein] (n-C16:1) -> Acyl carrier protein + 1,2-dihexadec-9-enoyl-sn-glycerol 3-phosphate | cytosol | 2.3.1.51 | WP_007191880.1 or WP_007193455.1 | -
DASYN161: CDP-diacylglycerol synthetase (n-C16:1) | CTP + H+ + 1,2-dihexadec-9-enoyl-sn-glycerol 3-phosphate -> CDP-1,2-dihexadec-9-enoylglycerol + Diphosphate | cytosol | 2.7.7.41 | WP_007193029.1 | -
PGSA161: Phosphatidylglycerol synthase (n-C16:1) | CDP-1,2-dihexadec-9-enoylglycerol + Glycerol 3-phosphate -> CMP + H+ + Phosphatidylglycerophosphate (dihexadec-9-enoyl, n-C16:1) | cytosol | 2.7.8.5 | WP_007192731.1 or WP_007194571.1 | -
PGPP161: Phosphatidylglycerol phosphate phosphatase (n-C16:1) | H2O + Phosphatidylglycerophosphate (dihexadec-9-enoyl, n-C16:1) -> Phosphatidylglycerol (dihexadec-9-enoyl, n-C16:1) + Phosphate | cytosol | 3.1.3.27 | WP_007191878.1 or WP_007194212.1 | -
PSSA161: Phosphatidylserine syntase (n-C16:1) | CDP-1,2-dihexadec-9-enoylglycerol + L-Serine -> CMP + H+ + Phosphatidylserine (dihexadec-9-enoyl, n-C16:1) | cytosol | 2.7.8.8 | WP_007191865.1 | -
PSD161: Phosphatidylserine decarboxylase (n-C16:1) | H+ + Phosphatidylserine (dihexadec-9-enoyl, n-C16:1) -> CO2 + Phosphatidylethanolamine (dihexadec-9enoyl, n-C16:1) | cytosol | 4.1.1.65 | WP_040729886.1 | -
PAPA161: Phosphatidate phosphatase (n-C16:1) | H2O + 1,2-dihexadec-9-enoyl-sn-glycerol 3-phosphate -> 1,2-Diacyl-sn-glycerol (dihexadec-9-enoyl, n-C16:1) + Phosphate | cytosol | - | WP_007191878.1 | -
DAGK161: Diacylglycerol kinase (n-C16:1) | 1,2-Diacyl-sn-glycerol (dihexadec-9-enoyl, n-C16:1) + ATP -> ADP + H+ + 1,2-dihexadec-9-enoyl-sn-glycerol 3-phosphate | cytosol | - | WP_007192448.1 | -
APH161: Acylphosphatase (C16:1) | H2O + Hexadecanoyl-phosphate (n-C16:1) -> 2 H+ + Hexadecenoate (n-C16:1) + Phosphate | cytosol | - | WP_007194772.1 | -
2AGPEAT161: 2-acyl-glycerophospho-ethanolamine acyltransferase (n-C16:1) | 2-Acyl-sn-glycero-3-phosphoethanolamine (n-C16:1) + ATP + Hexadecenoate (n-C16:1) -> AMP + Phosphatidylethanolamine (dihexadec-9enoyl, n-C16:1) + Diphosphate | cytosol | - | WP_007194952.1 or WP_007195708.1 | -
2AGPGAT161: 2-acyl-glycerophospho-glycerol acyltransferase (n-C16:1) | 2-Acyl-sn-glycero-3-phosphoglycerol (n-C16:1) + ATP + Hexadecenoate (n-C16:1) -> AMP + Phosphatidylglycerol (dihexadec-9-enoyl, n-C16:1) + Diphosphate | cytosol | - | WP_007194952.1 or WP_007195708.1 | -
ACPPAT180: Acyl-(acyl carrier protein):phosphate acyltransferase (C18:0) | H+ + Octadecanoyl-ACP (n-C18:0ACP) + Phosphate -> Acyl carrier protein + Octadecanoyl-phosphate (n-C18:0) | cytosol | - | WP_040732289.1 or (WP_007194668.1 and WP_040732289.1) | -
APG3PAT180: Acyl-phosphate:glycerol-3-phosphate acyltransferase (C18:0) | Glycerol 3-phosphate + Octadecanoyl-phosphate (n-C18:0) -> 1-octadecanoyl-sn-glycerol 3-phosphate + H+ + Phosphate | cytosol | - | WP_007192881.1 | -
AGPAT180: 1-octadecanoyl-sn-glycerol 3-phosphate O-acyltransferase (n-C18:0) | 1-octadecanoyl-sn-glycerol 3-phosphate + Octadecanoyl-ACP (n-C18:0ACP) -> Acyl carrier protein + 1,2-dioctadecanoyl-sn-glycerol 3-phosphate | cytosol | 2.3.1.51 | WP_007191880.1 or WP_007193455.1 | -
DASYN180: CDP-diacylglycerol synthetase (n-C18:0) | CTP + H+ + 1,2-dioctadecanoyl-sn-glycerol 3-phosphate -> CDP-1,2-dioctadecanoylglycerol + Diphosphate | cytosol | 2.7.7.41 | WP_007193029.1 | -
PGSA180: Phosphatidylglycerol synthase (n-C18:0) | CDP-1,2-dioctadecanoylglycerol + Glycerol 3-phosphate -> CMP + H+ + Phosphatidylglycerophosphate (dioctadecanoyl, n-C18:0) | cytosol | 2.7.8.5 | WP_007192731.1 or WP_007194571.1 | -
PGPP180: Phosphatidylglycerol phosphate phosphatase (n-C18:0) | H2O + Phosphatidylglycerophosphate (dioctadecanoyl, n-C18:0) -> Phosphatidylglycerol (dioctadecanoyl, n-C18:0) + Phosphate | cytosol | 3.1.3.27 | WP_007191878.1 or WP_007194212.1 | -
PSSA180: Phosphatidylserine syntase (n-C18:0) | CDP-1,2-dioctadecanoylglycerol + L-Serine -> CMP + H+ + Phosphatidylserine (dioctadecanoyl, n-C18:0) | cytosol | 2.7.8.8 | WP_007191865.1 | -
PSD180: Phosphatidylserine decarboxylase (n-C18:0) | H+ + Phosphatidylserine (dioctadecanoyl, n-C18:0) -> CO2 + Phosphatidylethanolamine (dioctadecanoyl, n-C18:0) | cytosol | 4.1.1.65 | WP_040729886.1 | -
PAPA180: Phosphatidate phosphatase (n-C18:0) | H2O + 1,2-dioctadecanoyl-sn-glycerol 3-phosphate -> 1,2-Diacyl-sn-glycerol (dioctadecanoyl, n-C18:0) + Phosphate | cytosol | - | WP_007191878.1 | -
DAGK180: Diacylglycerol kinase (n-C18:0) | 1,2-Diacyl-sn-glycerol (dioctadecanoyl, n-C18:0) + ATP -> ADP + H+ + 1,2-dioctadecanoyl-sn-glycerol 3-phosphate | cytosol | - | WP_007192448.1 | -
APH180: Acylphosphatase (C18:0) | H2O + Octadecanoyl-phosphate (n-C18:0) -> 2 H+ + Octadecanoate (n-C18:0) + Phosphate | cytosol | - | WP_007194772.1 | -
2AGPEAT180: 2-acyl-glycerophospho-ethanolamine acyltransferase (n-C18:0) | 2-Acyl-sn-glycero-3-phosphoethanolamine (n-C18:0) + ATP + Octadecanoate (n-C18:0) -> AMP + Phosphatidylethanolamine (dioctadecanoyl, n-C18:0) + Diphosphate | cytosol | 2.3.1.40 | WP_007194952.1 or WP_007195708.1 | -
2AGPGAT180: 2-acyl-glycerophospho-glycerol acyltransferase (n-C18:0) | 2-Acyl-sn-glycero-3-phosphoglycerol (n-C18:0) + ATP + Octadecanoate (n-C18:0) -> AMP + Phosphatidylglycerol (dioctadecanoyl, n-C18:0) + Diphosphate | cytosol | - | WP_007194952.1 or WP_007195708.1 | -
ACPPAT181: Acyl-(acyl carrier protein):phosphate acyltransferase (C18:1) | H+ + Cis-octadec-11-enoyl-[acyl-carrier protein] (n-C18:1) + Phosphate -> Acyl carrier protein + Octadecanoyl-phosphate (n-C18:1) | cytosol | - | WP_040732289.1 or (WP_007194668.1 and WP_040732289.1) | -
APG3PAT181: Acyl-phosphate:glycerol-3-phosphate acyltransferase (C18:1) | Glycerol 3-phosphate + Octadecanoyl-phosphate (n-C18:1) -> 1-octadec-11-enoyl-sn-glycerol 3-phosphate + H+ + Phosphate | cytosol | - | WP_007192881.1 | -
AGPAT181: 1-octadec-7-enoyl-sn-glycerol 3-phosphate O-acyltransferase (n-C18:1) | 1-octadec-11-enoyl-sn-glycerol 3-phosphate + Cis-octadec-11-enoyl-[acyl-carrier protein] (n-C18:1) -> Acyl carrier protein + 1,2-dioctadec-11-enoyl-sn-glycerol 3-phosphate | cytosol | 2.3.1.51 | WP_007191880.1 or WP_007193455.1 | -
DASYN181: CDP-diacylglycerol synthetase (n-C18:1) | CTP + H+ + 1,2-dioctadec-11-enoyl-sn-glycerol 3-phosphate -> CDP-1,2-dioctadec-11-enoylglycerol + Diphosphate | cytosol | 2.7.7.41 | WP_007193029.1 | -
PGSA181: Phosphatidylglycerol synthase (n-C18:1) | CDP-1,2-dioctadec-11-enoylglycerol + Glycerol 3-phosphate -> CMP + H+ + Phosphatidylglycerophosphate (dioctadec-11-enoyl, n-C18:1) | cytosol | 2.7.8.5 | WP_007192731.1 or WP_007194571.1 | -
PGPP181: Phosphatidylglycerol phosphate phosphatase (n-C18:1) | H2O + Phosphatidylglycerophosphate (dioctadec-11-enoyl, n-C18:1) -> Phosphatidylglycerol (dioctadec-11-enoyl, n-C18:1) + Phosphate | cytosol | 3.1.3.27 | WP_007191878.1 or WP_007194212.1 | -
PSSA181: Phosphatidylserine syntase (n-C18:1) | CDP-1,2-dioctadec-11-enoylglycerol + L-Serine -> CMP + H+ + Phosphatidylserine (dioctadec-11-enoyl, n-C18:1) | cytosol | 2.7.8.8 | WP_007191865.1 | -
PSD181: Phosphatidylserine decarboxylase (n-C18:1) | H+ + Phosphatidylserine (dioctadec-11-enoyl, n-C18:1) -> CO2 + Phosphatidylethanolamine (dioctadec-11-enoyl, n-C18:1) | cytosol | 4.1.1.65 | WP_040729886.1 | -
PAPA181: Phosphatidate phosphatase (n-C18:1) | H2O + 1,2-dioctadec-11-enoyl-sn-glycerol 3-phosphate -> 1,2-Diacyl-sn-glycerol (dioctadec-11-enoyl, n-C18:1) + Phosphate | cytosol | - | WP_007191878.1 | -
DAGK181: Diacylglycerol kinase (n-C18:1) | 1,2-Diacyl-sn-glycerol (dioctadec-11-enoyl, n-C18:1) + ATP -> ADP + H+ + 1,2-dioctadec-11-enoyl-sn-glycerol 3-phosphate | cytosol | - | WP_007192448.1 | -
APH181: Acylphosphatase (C18:1) | H2O + Octadecanoyl-phosphate (n-C18:1) -> 2 H+ + Octadecenoate (n-C18:1) + Phosphate | cytosol | - | WP_007194772.1 | -
2AGPEAT181: 2-acyl-glycerophospho-ethanolamine acyltransferase (n-C18:1) | 2-Acyl-sn-glycero-3-phosphoethanolamine (n-C18:1) + ATP + Octadecenoate (n-C18:1) -> AMP + Phosphatidylethanolamine (dioctadec-11-enoyl, n-C18:1) + Diphosphate | cytosol | - | WP_007194952.1 or WP_007195708.1 | -
2AGPGAT181: 2-acyl-glycerophospho-glycerol acyltransferase (n-C18:1) | 2-Acyl-sn-glycero-3-phosphoglycerol (n-C18:1) + ATP + Octadecenoate (n-C18:1) -> AMP + Phosphatidylglycerol (dioctadec-11-enoyl, n-C18:1) + Diphosphate | cytosol | - | WP_007194952.1 or WP_007195708.1 | -
GPDDA1: Glycerophosphodiester phosphodiesterase (Glycerophosphocholine) | Sn-Glycero-3-phosphocholine + H2O -> Choline + Glycerol 3-phosphate + H+ | cytosol | 3.1.4.46 | WP_007193235.1 or WP_007194473.1 or WP_050799464.1 | -
G3PD1: Glycerol-3-phosphate dehydrogenase (NAD) | Glycerol 3-phosphate + NAD+ <-> Dihydroxyacetone phosphate + H+ + NADH | cytosol | 1.1.1.94 | WP_007191493.1 | -
G3PD2_1: Glycerol-3-phosphate dehydrogenase (NADP) | Dihydroxyacetone phosphate + H+ + NADPH -> Glycerol 3-phosphate + NADP+ | cytosol | 1.1.1.94 | WP_007193443.1 | -
GPDDA1pp: Glycerophosphodiester phosphodiesterase (Glycerophosphocholine) | Sn-Glycero-3-phosphocholine + H2O -> Choline + Glycerol 3-phosphate + H+ | periplasm | 3.1.4.46 | WP_007194473.1 | -
GPDDA3: Glycerophosphodiester phosphodiesterase (Glycerophosphoserine) | Glycerophosphoserine + H2O -> Glycerol 3-phosphate + H+ + L-Serine | cytosol | 3.1.4.46 | WP_007194473.1 or WP_050799464.1 | -